Protein sumoylation in Amphiprion ocellaris

Class: Protein modification. Proteins placed by automatic annotation (unreviewed entries).

Other members. Genes: ENSAOCG00000003771.2 (A0A3Q1AJN7), UBA2 (A0A3Q1BKS3), NSMCE2 (A0A3Q1C602), ENSAOCG00000010044.2 (A0A3Q1CAC6), ENSAOCG00000014498.2 (A0A3Q1CH70), PIAS2 (A0A3Q1CK90)
